Th1 and Th2 cell differentiation - Miniopterus natalensis (Natal long-fingered bat)
KEGG pathway mna04658
Organism: Miniopterus natalensis (Natal long-fingered bat) (Eukaryotes > Animals > Mammals > Chiroptera)
Genes are placed on KEGG's reference pathway by orthology. The organism may not use every step.
Class: Organismal Systems > Immune system

[Interactions and regulation (reference wiring, genes placed by orthology)]
* DLL3/DLL1/DLL4 activates NOTCH3.
* NOTCH3 activates the complex of MAML1/MAML2/MAML3 + RBPJL/RBPJ and the complex of NFKB1 + RELA.
* The complex of NFKB1 + RELA induces expression of IFNG.
* The complex of MAML1/MAML2/MAML3 + RBPJL/RBPJ induces expression of TBX21.
* IFNG activates IFNGR1/IFNGR2.
* IFNGR1/IFNGR2 activates STAT1.
* IFNGR1/IFNGR2 binds JAK1/JAK2.
* STAT1 induces expression of TBX21, IFNG and IL12RB1/IL12RB2.
* IL12A/IL12B activates IL12RB1/IL12RB2.
* IL12RB1/IL12RB2 activates STAT4.
* IL12RB1/IL12RB2 binds JAK2 and TYK2.
* STAT4 induces expression of TBX21, IFNG and IL12RB1/IL12RB2.
* CD4 binds LCK.
* LCK activates ZAP70.
* ZAP70 activates LAT.
* LAT activates PLCG1.
* PLCG1 activates D-myo-Inositol 1,4,5-trisphosphate and Diacylglycerol.
* Diacylglycerol activates PRKCQ.
* PRKCQ indirectly activates CHUK/IKBKB/IKBKG.
* CHUK/IKBKB/IKBKG phosphorylates NFKBIB/NFKBIA/NFKBIE.
* Calcium cation activates PPP3CC group (PPP3CC, PPP3CA, PPP3CB, PPP3R1).
* PPP3CC group activates NFATC2/NFATC1/NFATC3 by dephosphorylation.
* NFATC2/NFATC1/NFATC3 induces expression of TBX21, IFNG, IL12RB1/IL12RB2, GATA3, IL2RA, IL4R/107539670 [IL4R], IL4, IL2, IL5 and IL13.
* 107536419 [MHC2] group (107536419 [MHC2], 107542667 [MHC2], 107542672 [MHC2], 107542674 [MHC2], 107544122 [MHC2], 107545091 [MHC2], 107545092 [MHC2], 107545174 [MHC2]) activates the complex of 107531685 [TRAV] + CD247.
* The complex of 107531685 [TRAV] + CD247 binds ZAP70.
* MAPK1/MAPK3 activates FOS by phosphorylation.
* FOS induces expression of TBX21, IFNG, IL12RB1/IL12RB2, GATA3, IL2RA, IL4R/107539670 [IL4R], IL4, IL2, IL5 and IL13.
* NFKB1/RELA dissociates from NFKBIB/NFKBIA/NFKBIE.
* NFKB1/RELA induces expression of TBX21, IFNG, IL12RB1/IL12RB2, GATA3, IL2RA, IL4R/107539670 [IL4R], IL4, IL2, IL5 and IL13.
* IL2 activates IL2RA/IL2RB/IL2RG.
* IL2RA/IL2RB/IL2RG activates STAT5A/107528845 [STAT5B].
* IL2RA/IL2RB/IL2RG binds JAK1/JAK3.
* STAT5A/107528845 [STAT5B] induces expression of GATA3, IL2RA, IL4R/107539670 [IL4R], IL4 and IL2.
* MAPK12 group (MAPK12, MAPK11, MAPK13, MAPK14) activates JUN by phosphorylation.
* JUN induces expression of TBX21, IFNG, IL12RB1/IL12RB2, GATA3, IL2RA, IL4R/107539670 [IL4R], IL4, IL2, IL5 and IL13.
* MAPK8/MAPK9/MAPK10 activates JUN by phosphorylation.
* IL4 activates IL4R/107539670 [IL4R].
* IL4R/107539670 [IL4R] activates STAT6.
* IL4R/107539670 [IL4R] binds JAK1/JAK3.
* STAT6 induces expression of GATA3, IL2RA, IL4R/107539670 [IL4R], IL4 and IL2.
* GATA3 induces expression of GATA3, IL2RA, IL4R/107539670 [IL4R], IL4, IL2, IL5 and IL13.
* GATA3 inhibits TBX21.
* GATA3 represses expression of IL12RB1/IL12RB2.
* TBX21 induces expression of IFNG and IL12RB1/IL12RB2.
* TBX21 represses expression of GATA3 and IL4.
* TBX21 binds RUNX3.
* JAG1/JAG2 activates NOTCH1/NOTCH2.
* NOTCH1/NOTCH2 activates the complex of MAML1/MAML2/MAML3 + RBPJL/RBPJ.
* The complex of MAML1/MAML2/MAML3 + RBPJL/RBPJ induces expression of GATA3 and IL4.

[Genes]
* PLCG1 (107542131): 1-phosphatidylinositol 4,5-bisphosphate phosphodiesterase gamma-1 [K01116; EC 3.1.4.11]
* NFKB1 (107545508): nuclear factor NF-kappa-B p105 subunit isoform X1 [K02580]
* NFKBIB (107532199): NF-kappa-B inhibitor beta isoform X1 [K02581]
* NOTCH1 (107535531): neurogenic locus notch homolog protein 1 [K02599]
* PPP3CC (107536108): serine/threonine-protein phosphatase 2B catalytic subunit gamma isoform isoform X1 [K04348; EC 3.1.3.16]
* PPP3CA (107545505): serine/threonine-protein phosphatase 2B catalytic subunit alpha isoform isoform X1 [K04348; EC 3.1.3.16]
* PPP3CB (107545813): serine/threonine-protein phosphatase 2B catalytic subunit beta isoform isoform X1 [K04348; EC 3.1.3.16]
* MAPK1 (107530451): mitogen-activated protein kinase 1 [K04371; EC 2.7.11.24]
* MAPK3 (107541504): LOW QUALITY PROTEIN: mitogen-activated protein kinase 3 [K04371; EC 2.7.11.24]
* FOS (107533821): LOW QUALITY PROTEIN: proto-oncogene c-Fos [K04379]
* MAPK8 (107527953): mitogen-activated protein kinase 8 isoform X1 [K04440; EC 2.7.11.24]
* MAPK9 (107528432): mitogen-activated protein kinase 9 isoform X1 [K04440; EC 2.7.11.24]
* MAPK10 (107537133): mitogen-activated protein kinase 10 isoform X1 [K04440; EC 2.7.11.24]
* MAPK12 (107536041): mitogen-activated protein kinase 12 [K04441; EC 2.7.11.24]
* MAPK11 (107536051): mitogen-activated protein kinase 11 [K04441; EC 2.7.11.24]
* MAPK13 (107545565): mitogen-activated protein kinase 13 [K04441; EC 2.7.11.24]
* MAPK14 (107545613): mitogen-activated protein kinase 14 isoform X1 [K04441; EC 2.7.11.24]
* NFATC1 (107541561): nuclear factor of activated T-cells, cytoplasmic 1 [K04446]
* JAK2 (107538122): tyrosine-protein kinase JAK2 [K04447; EC 2.7.10.2]
* JUN (107536966): transcription factor AP-1 [K04448]
* CHUK (107542599): inhibitor of nuclear factor kappa-B kinase subunit alpha isoform X1 [K04467; EC 2.7.11.10]
* IFNG (107527227): interferon gamma [K04687]
* NFKBIA (107526117): NF-kappa-B inhibitor alpha [K04734]
* RELA (107533544): transcription factor p65 [K04735]
* IL12RB1 (107535370): interleukin-12 receptor subunit beta-1 [K05063]
* IL12RB2 (107533449): interleukin-12 receptor subunit beta-2 [K05064]
* IL2RA (107542420): interleukin-2 receptor subunit alpha [K05068]
* IL2RB (107545294): interleukin-2 receptor subunit beta [K05069]
* IL2RG (107532895): cytokine receptor common subunit gamma isoform X1 [K05070]
* 107539670: interleukin 4 receptor [K05071]
* IL4R (107544754): interleukin 4 receptor [K05071]
* IFNGR1 (107530983): interferon gamma receptor 1 [K05132]
* IFNGR2 (107537453): interferon gamma receptor 2 [K05133]
* IL12A (107539273): interleukin-12 subunit alpha [K05406]
* IL12B (107537877): interleukin-12 subunit beta [K05425]
* IL5 (107525025): interleukin-5 [K05428]
* IL2 (107529760): interleukin-2 [K05429]
* IL4 (107525027): interleukin-4 [K05430]
* IL13 (107525052): interleukin-13 [K05435]
* LCK (107542423): tyrosine-protein kinase Lck [K05856; EC 2.7.10.2]
* NFKBIE (107536848): NF-kappa-B inhibitor epsilon isoform X1 [K05872]
* DLL3 (107534146): delta-like protein 3 [K06051]
* DLL1 (107537014): delta-like protein 1 [K06051]
* DLL4 (107542965): delta-like protein 4 [K06051]
* JAG1 (107536358): protein jagged-1 [K06052]
* RBPJL (107530914): recombining binding protein suppressor of hairless-like protein [K06053]
* RBPJ (107541226): recombining binding protein suppressor of hairless isoform X1 [K06053]
* MAML1 (107528407): mastermind-like protein 1 [K06061]
* MAML2 (107532425): mastermind-like protein 2 isoform X1 [K06061]
* MAML3 (107534924): mastermind [K06061]
* PPP3R1 (107545969): calcineurin subunit B type 1 [K06268]
* CD3D (107530792): T-cell surface glycoprotein CD3 delta chain [K06450]
* CD3E (107530780): T-cell surface glycoprotein CD3 epsilon chain [K06451]
* CD3G (107530779): T-cell surface glycoprotein CD3 gamma chain [K06452]
* CD247 (107529052): T-cell surface glycoprotein CD3 zeta chain [K06453]
* CD4 (107544013): T-cell surface glycoprotein CD4 [K06454]
* 107536419: DLA class II histocompatibility antigen, DR-1 beta chain [K06752]
* 107542667: LOW QUALITY PROTEIN: HLA class II histocompatibility antigen, DP beta 1 chain [K06752]
* 107542672: HLA class II histocompatibility antigen, DM alpha chain isoform X1 [K06752]
* 107542674: HLA class II histocompatibility antigen, DM beta chain [K06752]
* 107544122: HLA class II histocompatibility antigen, DR alpha chain [K06752]
* 107545091: HLA class II histocompatibility antigen, DQ beta 1 chain-like [K06752]
* 107545092: SLA class II histocompatibility antigen, DQ haplotype D alpha chain-like [K06752]
* 107545174: HLA class II histocompatibility antigen, DQ beta 1 chain-like [K06752]
* IKBKB (107523913): inhibitor of nuclear factor kappa-B kinase subunit beta isoform X1 [K07209; EC 2.7.11.10]
* IKBKG (107544156): NF-kappa-B essential modulator [K07210]
* ZAP70 (107543924): tyrosine-protein kinase ZAP-70 [K07360; EC 2.7.10.2]
* LAT (107541020): LOW QUALITY PROTEIN: linker for activation of T-cells family member 1 [K07362]
* RUNX3 (107539723): runt-related transcription factor 3 [K09279]
* TBX21 (107528977): T-box transcription factor TBX21 [K10166]
* 107531685: uncharacterized protein LOC107531685 [K10784]
* JAK1 (107533604): tyrosine-protein kinase JAK1 [K11217; EC 2.7.10.2]
* JAK3 (107535380): tyrosine-protein kinase JAK3 [K11218; EC 2.7.10.2]
* TYK2 (107533300): non-receptor tyrosine-protein kinase TYK2 [K11219; EC 2.7.10.2]
* STAT1 (107540521): signal transducer and activator of transcription 1-alpha/beta isoform X1 [K11220]
* STAT4 (107540906): signal transducer and activator of transcription 4 [K11222]
* STAT5A (107528939): signal transducer and activator of transcription 5A isoform X1 [K11223]
* 107528845: signal transducer and activator of transcription 5B-like [K11224]
* STAT6 (107546227): signal transducer and activator of transcription 6 isoform X1 [K11225]
* NFATC2 (107538236): nuclear factor of activated T-cells, cytoplasmic 2 isoform X1 [K17332]
* NFATC3 (107527885): nuclear factor of activated T-cells, cytoplasmic 3 isoform X1 [K17333]
* GATA3 (107542426): trans-acting T-cell-specific transcription factor GATA-3 isoform X1 [K17895]
* PRKCQ (107542460): protein kinase C theta type [K18052; EC 2.7.11.13]
* NOTCH2 (107545296): neurogenic locus notch homolog protein 2 isoform X1 [K20994]
* NOTCH3 (107534276): neurogenic locus notch homolog protein 3 [K20995]
* JAG2 (107543523): LOW QUALITY PROTEIN: protein jagged-2 [K21635]
